Regulon: Carubv10008817m.g targets
Species: Capsella rubella
Database: PlantRegMap
Method: promoter scan with the factor's binding motif, no further support

Genes with the motif in their promoter (598):
Carubv10000036m.g, Carubv10000094m.g, Carubv10000105m.g, Carubv10000134m.g, Carubv10000321m.g, Carubv10000395m.g, Carubv10000406m.g, Carubv10000407m.g, Carubv10000480m.g, Carubv10000488m.g, Carubv10000696m.g, Carubv10000817m.g, Carubv10000826m.g, Carubv10000887m.g, Carubv10000934m.g, Carubv10000942m.g, Carubv10000976m.g, Carubv10001093m.g, Carubv10001237m.g, Carubv10001258m.g, Carubv10001385m.g, Carubv10001433m.g, Carubv10001546m.g, Carubv10001619m.g, Carubv10001629m.g,
Carubv10001703m.g, Carubv10001724m.g, Carubv10001958m.g, Carubv10002001m.g, Carubv10002015m.g, Carubv10002098m.g, Carubv10002104m.g, Carubv10002154m.g, Carubv10002354m.g, Carubv10002400m.g, Carubv10002432m.g, Carubv10002470m.g, Carubv10002473m.g, Carubv10002497m.g, Carubv10002502m.g, Carubv10002510m.g, Carubv10002513m.g, Carubv10002535m.g, Carubv10002538m.g, Carubv10002541m.g, Carubv10002542m.g, Carubv10002563m.g, Carubv10002566m.g, Carubv10002589m.g, Carubv10002618m.g,
Carubv10002640m.g, Carubv10002653m.g, Carubv10002707m.g, Carubv10002709m.g, Carubv10002769m.g, Carubv10002786m.g, Carubv10002852m.g, Carubv10002862m.g, Carubv10002875m.g, Carubv10002943m.g, Carubv10002975m.g, Carubv10002978m.g, Carubv10003025m.g, Carubv10003079m.g, Carubv10003080m.g, Carubv10003084m.g, Carubv10003107m.g, Carubv10003142m.g, Carubv10003157m.g, Carubv10003208m.g, Carubv10003229m.g, Carubv10003255m.g, Carubv10003310m.g, Carubv10003380m.g, Carubv10003428m.g,
Carubv10003656m.g, Carubv10003676m.g, Carubv10003718m.g, Carubv10003720m.g, Carubv10003728m.g, Carubv10003781m.g, Carubv10003823m.g, Carubv10003846m.g, Carubv10003869m.g, Carubv10003881m.g, Carubv10003893m.g, Carubv10003958m.g, Carubv10004176m.g, Carubv10004324m.g, Carubv10004333m.g, Carubv10004335m.g, Carubv10004347m.g, Carubv10004387m.g, Carubv10004406m.g, Carubv10004473m.g, Carubv10004478m.g, Carubv10004561m.g, Carubv10004639m.g, Carubv10004655m.g, Carubv10004749m.g,
Carubv10004871m.g, Carubv10004967m.g, Carubv10005044m.g, Carubv10005109m.g, Carubv10005141m.g, Carubv10005188m.g, Carubv10005327m.g, Carubv10005376m.g, Carubv10005441m.g, Carubv10005477m.g, Carubv10005533m.g, Carubv10005624m.g, Carubv10005731m.g, Carubv10005875m.g, Carubv10005928m.g, Carubv10006032m.g, Carubv10006077m.g, Carubv10006183m.g, Carubv10006296m.g, Carubv10006317m.g, Carubv10006347m.g, Carubv10006356m.g, Carubv10006365m.g, Carubv10006457m.g, Carubv10006539m.g,
Carubv10006557m.g, Carubv10006561m.g, Carubv10006701m.g, Carubv10006733m.g, Carubv10006737m.g, Carubv10006743m.g, Carubv10006875m.g, Carubv10007000m.g, Carubv10007011m.g, Carubv10007012m.g, Carubv10007020m.g, Carubv10007056m.g, Carubv10007090m.g, Carubv10007136m.g, Carubv10007265m.g, Carubv10007276m.g, Carubv10007288m.g, Carubv10007390m.g, Carubv10007426m.g, Carubv10007455m.g, Carubv10007479m.g, Carubv10007494m.g, Carubv10007503m.g, Carubv10007533m.g, Carubv10007551m.g,
Carubv10007554m.g, Carubv10007596m.g, Carubv10007605m.g, Carubv10007619m.g, Carubv10007674m.g, Carubv10007714m.g, Carubv10007827m.g, Carubv10007940m.g, Carubv10007966m.g, Carubv10008000m.g, Carubv10008034m.g, Carubv10008035m.g, Carubv10008063m.g, Carubv10008116m.g, Carubv10008126m.g, Carubv10008162m.g, Carubv10008178m.g, Carubv10008203m.g, Carubv10008209m.g, Carubv10008327m.g, Carubv10008328m.g, Carubv10008398m.g, Carubv10008428m.g, Carubv10008521m.g, Carubv10008742m.g,
Carubv10008838m.g, Carubv10008908m.g, Carubv10008967m.g, Carubv10009017m.g, Carubv10009190m.g, Carubv10009325m.g, Carubv10009430m.g, Carubv10009503m.g, Carubv10009559m.g, Carubv10009611m.g, Carubv10009647m.g, Carubv10009656m.g, Carubv10009769m.g, Carubv10010097m.g, Carubv10010150m.g, Carubv10010157m.g, Carubv10010195m.g, Carubv10010213m.g, Carubv10010259m.g, Carubv10010376m.g, Carubv10010405m.g, Carubv10010433m.g, Carubv10010467m.g, Carubv10010672m.g, Carubv10010700m.g,
Carubv10010732m.g, Carubv10010740m.g, Carubv10010766m.g, Carubv10010863m.g, Carubv10010955m.g, Carubv10010960m.g, Carubv10010990m.g, Carubv10011020m.g, Carubv10011047m.g, Carubv10011116m.g, Carubv10011128m.g, Carubv10011140m.g, Carubv10011145m.g, Carubv10011225m.g, Carubv10011257m.g, Carubv10011281m.g, Carubv10011328m.g, Carubv10011379m.g, Carubv10011388m.g, Carubv10011389m.g, Carubv10011422m.g, Carubv10011455m.g, Carubv10011495m.g, Carubv10011564m.g, Carubv10011569m.g,
Carubv10011574m.g, Carubv10011651m.g, Carubv10011661m.g, Carubv10011685m.g, Carubv10011708m.g, Carubv10011781m.g, Carubv10011795m.g, Carubv10011800m.g, Carubv10011892m.g, Carubv10011909m.g, Carubv10011942m.g, Carubv10011996m.g, Carubv10012022m.g, Carubv10012028m.g, Carubv10012030m.g, Carubv10012034m.g, Carubv10012044m.g, Carubv10012095m.g, Carubv10012220m.g, Carubv10012316m.g, Carubv10012388m.g, Carubv10012425m.g, Carubv10012493m.g, Carubv10012499m.g, Carubv10012503m.g,
Carubv10012548m.g, Carubv10012589m.g, Carubv10012615m.g, Carubv10012969m.g, Carubv10013271m.g, Carubv10013345m.g, Carubv10013615m.g, Carubv10013743m.g, Carubv10013786m.g, Carubv10013822m.g, Carubv10013823m.g, Carubv10013853m.g, Carubv10013949m.g, Carubv10014123m.g, Carubv10014236m.g, Carubv10014241m.g, Carubv10014569m.g, Carubv10014589m.g, Carubv10014665m.g, Carubv10014881m.g, Carubv10014941m.g, Carubv10015071m.g, Carubv10015081m.g, Carubv10015090m.g, Carubv10015140m.g,
Carubv10015148m.g, Carubv10015166m.g, Carubv10015173m.g, Carubv10015196m.g, Carubv10015205m.g, Carubv10015206m.g, Carubv10015278m.g, Carubv10015320m.g, Carubv10015328m.g, Carubv10015333m.g, Carubv10015348m.g, Carubv10015349m.g, Carubv10015379m.g, Carubv10015381m.g, Carubv10015447m.g, Carubv10015478m.g, Carubv10015509m.g, Carubv10015536m.g, Carubv10015549m.g, Carubv10015602m.g, Carubv10015605m.g, Carubv10015653m.g, Carubv10015667m.g, Carubv10015757m.g, Carubv10015773m.g,
Carubv10015781m.g, Carubv10015787m.g, Carubv10015842m.g, Carubv10015885m.g, Carubv10015946m.g, Carubv10015977m.g, Carubv10015998m.g, Carubv10016028m.g, Carubv10016057m.g, Carubv10016137m.g, Carubv10016151m.g, Carubv10016186m.g, Carubv10016193m.g, Carubv10016202m.g, Carubv10016265m.g, Carubv10016281m.g, Carubv10016313m.g, Carubv10016331m.g, Carubv10016356m.g, Carubv10016380m.g, Carubv10016428m.g, Carubv10016439m.g, Carubv10016471m.g, Carubv10016520m.g, Carubv10016548m.g,
Carubv10016723m.g, Carubv10016786m.g, Carubv10016854m.g, Carubv10016909m.g, Carubv10016945m.g, Carubv10017023m.g, Carubv10017541m.g, Carubv10017633m.g, Carubv10017696m.g, Carubv10017709m.g, Carubv10017807m.g, Carubv10017909m.g, Carubv10018015m.g, Carubv10018085m.g, Carubv10018098m.g, Carubv10018130m.g, Carubv10018218m.g, Carubv10018255m.g, Carubv10018399m.g, Carubv10018409m.g, Carubv10018421m.g, Carubv10018426m.g, Carubv10018537m.g, Carubv10018539m.g, Carubv10018555m.g,
Carubv10018560m.g, Carubv10018606m.g, Carubv10018650m.g, Carubv10018731m.g, Carubv10018792m.g, Carubv10018793m.g, Carubv10018808m.g, Carubv10018842m.g, Carubv10018859m.g, Carubv10018901m.g, Carubv10018913m.g, Carubv10018959m.g, Carubv10018988m.g, Carubv10019010m.g, Carubv10019037m.g, Carubv10019068m.g, Carubv10019233m.g, Carubv10019257m.g, Carubv10019340m.g, Carubv10019395m.g, Carubv10019403m.g, Carubv10019439m.g, Carubv10019443m.g, Carubv10019451m.g, Carubv10019456m.g,
Carubv10019473m.g, Carubv10019520m.g, Carubv10019527m.g, Carubv10019554m.g, Carubv10019555m.g, Carubv10019593m.g, Carubv10019609m.g, Carubv10019613m.g, Carubv10019764m.g, Carubv10019785m.g, Carubv10020056m.g, Carubv10020094m.g, Carubv10020111m.g, Carubv10020206m.g, Carubv10020218m.g, Carubv10020249m.g, Carubv10020263m.g, Carubv10020327m.g, Carubv10020378m.g, Carubv10020509m.g, Carubv10020592m.g, Carubv10020602m.g, Carubv10020696m.g, Carubv10020722m.g, Carubv10020730m.g,
Carubv10020862m.g, Carubv10020906m.g, Carubv10020916m.g, Carubv10020976m.g, Carubv10020986m.g, Carubv10021098m.g, Carubv10021103m.g, Carubv10021126m.g, Carubv10021198m.g, Carubv10021207m.g, Carubv10021235m.g, Carubv10021242m.g, Carubv10021268m.g, Carubv10021298m.g, Carubv10021317m.g, Carubv10021343m.g, Carubv10021378m.g, Carubv10021391m.g, Carubv10021535m.g, Carubv10021544m.g, Carubv10021547m.g, Carubv10021548m.g, Carubv10021586m.g, Carubv10021602m.g, Carubv10021615m.g,
Carubv10021645m.g, Carubv10021650m.g, Carubv10021677m.g, Carubv10021699m.g, Carubv10021726m.g, Carubv10021738m.g, Carubv10021749m.g, Carubv10021750m.g, Carubv10021754m.g, Carubv10021790m.g, Carubv10021813m.g, Carubv10021856m.g, Carubv10021897m.g, Carubv10021933m.g, Carubv10021944m.g, Carubv10022010m.g, Carubv10022017m.g, Carubv10022065m.g, Carubv10022117m.g, Carubv10022155m.g, Carubv10022157m.g, Carubv10022176m.g, Carubv10022194m.g, Carubv10022242m.g, Carubv10022270m.g,
Carubv10022293m.g, Carubv10022323m.g, Carubv10022364m.g, Carubv10022396m.g, Carubv10022437m.g, Carubv10022441m.g, Carubv10022465m.g, Carubv10022467m.g, Carubv10022480m.g, Carubv10022520m.g, Carubv10022537m.g, Carubv10022570m.g, Carubv10022666m.g, Carubv10022812m.g, Carubv10022828m.g, Carubv10023061m.g, Carubv10023085m.g, Carubv10023153m.g, Carubv10023305m.g, Carubv10023498m.g, Carubv10023587m.g, Carubv10023601m.g, Carubv10023640m.g, Carubv10023934m.g, Carubv10024091m.g,
Carubv10024123m.g, Carubv10024194m.g, Carubv10024236m.g, Carubv10024419m.g, Carubv10024480m.g, Carubv10024514m.g, Carubv10024542m.g, Carubv10024561m.g, Carubv10024581m.g, Carubv10024711m.g, Carubv10024712m.g, Carubv10024740m.g, Carubv10024760m.g, Carubv10024777m.g, Carubv10024856m.g, Carubv10024862m.g, Carubv10024867m.g, Carubv10024910m.g, Carubv10024918m.g, Carubv10024943m.g, Carubv10024982m.g, Carubv10025030m.g, Carubv10025043m.g, Carubv10025051m.g, Carubv10025052m.g,
Carubv10025058m.g, Carubv10025065m.g, Carubv10025074m.g, Carubv10025097m.g, Carubv10025103m.g, Carubv10025126m.g, Carubv10025150m.g, Carubv10025228m.g, Carubv10025229m.g, Carubv10025270m.g, Carubv10025301m.g, Carubv10025314m.g, Carubv10025356m.g, Carubv10025392m.g, Carubv10025409m.g, Carubv10025410m.g, Carubv10025419m.g, Carubv10025453m.g, Carubv10025499m.g, Carubv10025527m.g, Carubv10025554m.g, Carubv10025585m.g, Carubv10025661m.g, Carubv10025664m.g, Carubv10025666m.g,
Carubv10025686m.g, Carubv10025712m.g, Carubv10025796m.g, Carubv10025881m.g, Carubv10025882m.g, Carubv10025975m.g, Carubv10026044m.g, Carubv10026051m.g, Carubv10026169m.g, Carubv10026291m.g, Carubv10026351m.g, Carubv10026359m.g, Carubv10026366m.g, Carubv10026424m.g, Carubv10026447m.g, Carubv10026504m.g, Carubv10026590m.g, Carubv10026807m.g, Carubv10026817m.g, Carubv10026859m.g, Carubv10026878m.g, Carubv10026893m.g, Carubv10026962m.g, Carubv10027271m.g, Carubv10027390m.g,
Carubv10027455m.g, Carubv10027457m.g, Carubv10027469m.g, Carubv10027540m.g, Carubv10027596m.g, Carubv10027605m.g, Carubv10027642m.g, Carubv10027673m.g, Carubv10027698m.g, Carubv10027743m.g, Carubv10027775m.g, Carubv10027789m.g, Carubv10027821m.g, Carubv10027826m.g, Carubv10027911m.g, Carubv10027913m.g, Carubv10027916m.g, Carubv10028005m.g, Carubv10028010m.g, Carubv10028030m.g, Carubv10028031m.g, Carubv10028040m.g, Carubv10028075m.g, Carubv10028076m.g, Carubv10028162m.g,
Carubv10028175m.g, Carubv10028192m.g, Carubv10028196m.g, Carubv10028263m.g, Carubv10028268m.g, Carubv10028299m.g, Carubv10028335m.g, Carubv10028346m.g, Carubv10028360m.g, Carubv10028378m.g, Carubv10028398m.g, Carubv10028417m.g, Carubv10028426m.g, Carubv10028455m.g, Carubv10028504m.g, Carubv10028523m.g, Carubv10028542m.g, Carubv10028572m.g, Carubv10028578m.g, Carubv10028586m.g, Carubv10028637m.g, Carubv10028641m.g, Carubv10028690m.g
